Organism: Calamus simplicifolius
Source: MapMan bin assignment (PLAZA 5.0)

Factor (2):
CALSI_Maker00015802, CALSI_Maker00030947

Factor (8):
CALSI_Maker00011143 CALSI_Maker00012326 CALSI_Maker00012337 CALSI_Maker00028702 CALSI_Maker00034288 CALSI_Maker00036855 CALSI_Maker00046419 CALSI_Maker00046421

Elongation-factor-like regulatory GTPase (1):
CALSI_Maker00019419

Factor (1):
CALSI_Maker00006773

Factor (2):
CALSI_Maker00031546, CALSI_Maker00037603

Factor (1):
CALSI_Maker00034230

Assembly factor (2):
CALSI_Maker00002653, CALSI_Maker00048930

MapMan bin: Protein biosynthesis > ribosome biogenesis > large ribosomal subunit (LSU) > LSU processome > 60S ribosomal subunit cytoplasmic maturation
Identifier: 17.1.2.2.3
Parent bin: Protein biosynthesis > ribosome biogenesis > large ribosomal subunit (LSU) > LSU processome
Child terms with annotated genes: Protein biosynthesis > ribosome biogenesis > large ribosomal subunit (LSU) > LSU processome > 60S ribosomal subunit cytoplasmic maturation > maturation factor (REIL) (2); Protein biosynthesis > ribosome biogenesis > large ribosomal subunit (LSU) > LSU processome > 60S ribosomal subunit cytoplasmic maturation > maturation factor (NSA2) (8); Protein biosynthesis > ribosome biogenesis > large ribosomal subunit (LSU) > LSU processome > 60S ribosomal subunit cytoplasmic maturation > elongation-factor-like regulatory GTPase (Efl1) (1); Protein biosynthesis > ribosome biogenesis > large ribosomal subunit (LSU) > LSU processome > 60S ribosomal subunit cytoplasmic maturation > maturation factor (Sdo1) (1); Protein biosynthesis > ribosome biogenesis > large ribosomal subunit (LSU) > LSU processome > 60S ribosomal subunit cytoplasmic maturation > maturation factor (OLI2) (2); Protein biosynthesis > ribosome biogenesis > large ribosomal subunit (LSU) > LSU processome > 60S ribosomal subunit cytoplasmic maturation > maturation factor (GDP1) (1); Protein biosynthesis > ribosome biogenesis > large ribosomal subunit (LSU) > LSU processome > 60S ribosomal subunit cytoplasmic maturation > ribosome assembly factor (eIF6) (2)
